Ubiquinone biosynthesis in Haloprofundus halobius SEDH52

Genome GCF_020097835.1 (Euryarchaeota); 4 of 9 orthologous groups present.

- UbiA, 4-hydroxybenzoate polyprenyltransferase (COG0382; EC 2.5.1.39): LAQ74_RS01840 (WP_255647714.1, 277 aa), LAQ74_RS06715 (WP_224336346.1, 283 aa)
  an all-trans-polyprenyl diphosphate + 4-hydroxybenzoate = a 4-hydroxy-3-(all-trans-polyprenyl)benzoate + diphosphate
- UbiH, 2-polyprenyl-6-methoxyphenol hydroxylase (COG0654; EC 1.14.13.240): LAQ74_RS10185 (WP_224332444.1, 438 aa), LAQ74_RS17235 (WP_224337866.1, 426 aa)
  a 2-(all-trans-polyprenyl)phenol + NADPH + O2 + H(+) = a 3-(all-trans-polyprenyl)benzene-1,2-diol + NADP(+) + H2O
- AarF, Probable protein kinase of UbiI (COG0661): LAQ74_RS02390 (WP_224334594.1, 558 aa)
- UbiG, 2-polyprenyl-6-hydroxyphenol methylase (COG2227; EC 2.1.1.222): LAQ74_RS03950 (WP_224335297.1, 281 aa), LAQ74_RS04405 (WP_224335457.1, 369 aa)
  a 3-(all-trans-polyprenyl)benzene-1,2-diol + S-adenosyl-L-methionine = a 2-methoxy-6-(all-trans-polyprenyl)phenol + S-adenosyl-L-homocysteine + H(+)
Not found in this genome: UbiC (COG3161), UbiD (COG0043), UbiX (COG0163), COQ7 (COG2941), COQ4 (COG5031)
